Peptidoglycan biosynthesis in Phascolarctobacterium succinatutens YIT 12067

Class: Cell wall biogenesis. Proteins placed by automatic annotation (unreviewed entries).

Member: D-alanine--D-alanine ligase (EC 6.3.2.4). Genes: ddl (HMPREF9443_01638, E8LFJ7)
  2 D-alanine + ATP = D-alanyl-D-alanine + ADP + phosphate + H(+) [RHEA:11224]
Member: UDP-N-acetylmuramate dehydrogenase (EC 1.3.1.98). Genes: murB (HMPREF9443_00301, E8LBT8)
  UDP-N-acetyl-alpha-D-muramate + NADP(+) = UDP-N-acetyl-3-O-(1-carboxyvinyl)-alpha-D-glucosamine + NADPH + H(+) [RHEA:12248]
Member: glutamate racemase (EC 5.1.1.3). Genes: murI (HMPREF9443_02088, E8LGT4)
  L-glutamate = D-glutamate [RHEA:12813]
Member: UDP-N-acetylmuramoyl-L-alanine--D-glutamate ligase (EC 6.3.2.9). Genes: murD (HMPREF9443_01641, E8LFK0)
  UDP-N-acetyl-alpha-D-muramoyl-L-alanine + D-glutamate + ATP = UDP-N-acetyl-alpha-D-muramoyl-L-alanyl-D-glutamate + ADP + phosphate + H(+) [RHEA:16429]
Member: UDP-N-acetylglucosamine 1-carboxyvinyltransferase (EC 2.5.1.7). Genes: murA (HMPREF9443_00576, E8LCK7)
  phosphoenolpyruvate + UDP-N-acetyl-alpha-D-glucosamine = UDP-N-acetyl-3-O-(1-carboxyvinyl)-alpha-D-glucosamine + phosphate [RHEA:18681]
Member: UDP-N-acetylmuramate--L-alanine ligase (EC 6.3.2.8). Genes: murC (HMPREF9443_01639, E8LFJ8)
  UDP-N-acetyl-alpha-D-muramate + L-alanine + ATP = UDP-N-acetyl-alpha-D-muramoyl-L-alanine + ADP + phosphate + H(+) [RHEA:23372]
Member: UDP-N-acetylmuramoyl-L-alanyl-D-glutamate--2,6-diaminopimelate ligase (EC 6.3.2.13). Genes: murE (HMPREF9443_01644, E8LFK3)
  UDP-N-acetyl-alpha-D-muramoyl-L-alanyl-D-glutamate + meso-2,6-diaminopimelate + ATP = UDP-N-acetyl-alpha-D-muramoyl-L-alanyl-gamma-D-glutamyl-meso-2,6-diaminopimelate + ADP + phosphate + H(+) [RHEA:23676]
Member: peptidoglycan glycosyltransferase (EC 2.4.99.28). Genes: mrdB (HMPREF9443_00948, E8LDM1)
  [GlcNAc-(1->4)-Mur2Ac(oyl-L-Ala-gamma-D-Glu-L-Lys-D-Ala-D-Ala)](n)-di-trans,octa-cis-undecaprenyl diphosphate + beta-D-GlcNAc-(1->4)-Mur2Ac(oyl-L-Ala-gamma-D-Glu-L-Lys-D-Ala-D-Ala)-di-trans,octa-cis-undecaprenyl diphosphate = [GlcNAc-(1->4)-Mur2Ac(oyl-L-Ala-gamma-D-Glu-L-Lys-D-Ala-D-Ala)](n+1)-di-trans,octa-cis-undecaprenyl diphosphate + di-trans,octa-cis-undecaprenyl diphosphate + H(+) [RHEA:23708]
Member: UDP-N-acetylmuramoyl-tripeptide--D-alanyl-D-alanine ligase (EC 6.3.2.10). Genes: murF (HMPREF9443_01643, E8LFK2)
  D-alanyl-D-alanine + UDP-N-acetyl-alpha-D-muramoyl-L-alanyl-gamma-D-glutamyl-meso-2,6-diaminopimelate + ATP = UDP-N-acetyl-alpha-D-muramoyl-L-alanyl-gamma-D-glutamyl-meso-2,6-diaminopimeloyl-D-alanyl-D-alanine + ADP + phosphate + H(+) [RHEA:28374]
Member: phospho-N-acetylmuramoyl-pentapeptide-transferase (EC 2.7.8.13). Genes: mraY (HMPREF9443_01642, E8LFK1)
  UDP-N-acetyl-alpha-D-muramoyl-L-alanyl-gamma-D-glutamyl-meso-2,6-diaminopimeloyl-D-alanyl-D-alanine + di-trans,octa-cis-undecaprenyl phosphate = di-trans,octa-cis-undecaprenyl diphospho-N-acetyl-alpha-D-muramoyl-L-alanyl-D-glutamyl-meso-2,6-diaminopimeloyl-D-alanyl-D-alanine + UMP [RHEA:28386]
Member: undecaprenyldiphospho-muramoylpentapeptide beta-N-acetylglucosaminyltransferase (EC 2.4.1.227). Genes: murG (HMPREF9443_01640, E8LFJ9)
  di-trans,octa-cis-undecaprenyl diphospho-N-acetyl-alpha-D-muramoyl-L-alanyl-D-glutamyl-meso-2,6-diaminopimeloyl-D-alanyl-D-alanine + UDP-N-acetyl-alpha-D-glucosamine = di-trans,octa-cis-undecaprenyl diphospho-[N-acetyl-alpha-D-glucosaminyl-(1->4)]-N-acetyl-alpha-D-muramoyl-L-alanyl-D-glutamyl-meso-2,6-diaminopimeloyl-D-alanyl-D-alanine + UDP + H(+) [RHEA:31227]
Other members. Genes: HMPREF9443_00579 (E8LCL0)
